MapMan bin: Protein translocation > peroxisome > PEX19 insertion system > PEX3-recruiting component PEX16
Species: Prasinoderma coloniale
Database: MapMan bin assignment (PLAZA 5.0)
Identifier: 23.4.2.3
Parent bin: Protein translocation > peroxisome > PEX19 insertion system

Genes assigned to this bin (1):
- PRCOL_00005618
